Pathway: Autophagy - animal - Argopecten irradians (bay scallop)
KEGG pathway airr04140
Organism: Argopecten irradians (bay scallop) (Eukaryotes > Animals > other Protostomes > Mollusks)
Genes are placed on KEGG's reference pathway by orthology. The organism may not use every step.
Class: Cellular Processes > Transport and catabolism

## Interactions and regulation (reference wiring, genes placed by orthology)
- Key: -> activation, -| inhibition, => induced expression, =| repressed expression, --- binding, -+- dissociation, ..> indirect effect, -/- lost interaction, ... state change.
- 138318359 [PIK3CA_B_D] group (138318359 [PIK3CA_B_D], 138320646 [PIK3CA_B_D], 138324776 [PIK3R1_2_3], 138324819 [PIK3R1_2_3]) -> Phosphatidylinositol-3,4,5-trisphosphate (phosphorylation)
- Phosphatidylinositol-3,4,5-trisphosphate -> 138322927 [PDPK1]
- 138322927 [PDPK1] -> 138319023 [AKT] (phosphorylation)
- 138319023 [AKT] -| the complex of 138323321 [TSC2] + 138321356 [TSC1] (phosphorylation)
- the complex of 138323321 [TSC2] + 138321356 [TSC1] -| 138320578 [RHEB]
- 138320578 [RHEB] -> the complex of 138323196 [RAPTOR] + 138324852 [DEPTOR] + 138315341 [MTOR] + 138324318 [MLST8]
- the complex of 138323196 [RAPTOR] + 138324852 [DEPTOR] + 138315341 [MTOR] + 138324318 [MLST8] -> 138320620 [IGBP1]; 138332018 [RPS6KB]
- the complex of 138323196 [RAPTOR] + 138324852 [DEPTOR] + 138315341 [MTOR] + 138324318 [MLST8] -| 138332328 [ULK2]; 138327575 [ATG13] (phosphorylation)
- 138320620 [IGBP1] -> 138323164 [PPP2C]
- 138323164 [PPP2C] -| 138332328 [ULK2] (dephosphorylation)
- 138332328 [ULK2] -> 138319644 [ATG2]; 138327575 [ATG13]; 138322084 [BECN]; 138330623 [SMCR8] (phosphorylation)
- 138332328 [ULK2] -> 138318795 [ATG14L]
- 138332328 [ULK2] --- 138328022 [ATG101]/138328028 [ATG101]
- 138327575 [ATG13] -> 138314982 [ATG9]; 138318795 [ATG14L]; 138332314 [VMP1]
- 138327575 [ATG13] --- 138328022 [ATG101]/138328028 [ATG101]
- 138332314 [VMP1] -> 138322084 [BECN]
- 138322084 [BECN] -> 138334924 [NRBF2]; 138333410 [PIK3C3]
- 138334924 [NRBF2] -> 138333410 [PIK3C3]
- 138333410 [PIK3C3] -> 1-Phosphatidyl-D-myo-inositol (phosphorylation)
- 138318795 [ATG14L] -> 138334924 [NRBF2]
- 138318795 [ATG14L] --- 138322084 [BECN]
- 138319644 [ATG2] --- 138323352 [WIPI1_2]/138322687 [WDR45]/138323620 [WDR45]
- 138323352 [WIPI1_2]/138322687 [WDR45]/138323620 [WDR45] -> 138307277 [ATG16L1]
- 138322651 [PTEN] -| Phosphatidylinositol-3,4,5-trisphosphate (dephosphorylation)
- 138329587 [KRAS]/138314641 [MRAS]/138334799 [RRAS2] -> 138322927 [PDPK1] (indirect effect)
- 138333861 [MAP2K1] -> 138332294 [ERK] (phosphorylation)
- 138332294 [ERK] -> the complex of 138323321 [TSC2] + 138321356 [TSC1] (phosphorylation)
- 138324852 [DEPTOR] -| 138315341 [MTOR]
- 138304714 [TBK1]/138336522 [TBK1] -> 138330623 [SMCR8] (phosphorylation)
- the complex of 138324806 [C9ORF72] + 138333313 [WDR41] + 138330623 [SMCR8] -> 138305428 [RAB8A]/138326001 [RAB39B]
- 138305428 [RAB8A]/138326001 [RAB39B] --- GDP
- 138305428 [RAB8A]/138326001 [RAB39B] --- GTP
- 138305428 [RAB8A]/138326001 [RAB39B] -> 138327362 [SQSTM1]
- 138310533 [RAB1A] group (138310533 [RAB1A], 138310598 [RAB1A], 138318802 [RAB1A], 138318809 [RAB1A], 138318811 [RAB1A], 138319120 [RAB1A], 138334498 [RAB1A], 138335102 [RAB1A]) -> 138324806 [C9ORF72]
- 138324806 [C9ORF72] --- 138332328 [ULK2]; 138327575 [ATG13]
- 138317151 [HIF1A] -> 138335672 [BNIP3] (indirect effect)
- 138335672 [BNIP3] -| 138320578 [RHEB]
- 138335999 [PRKCD] -> 138322942 [JNK]
- the complex of 138307696 [RRAGA_B] + 138309651 [RRAGC_D] -> the complex of 138323196 [RAPTOR] + 138324852 [DEPTOR] + 138315341 [MTOR] + 138324318 [MLST8]
- 138324318 [MLST8] --- 138315341 [MTOR]
- 138324866 [STK11] -> 138326080 [PRKAA] (phosphorylation)
- 138326080 [PRKAA] -> the complex of 138323321 [TSC2] + 138321356 [TSC1] (phosphorylation)
- 138326080 [PRKAA] -| 138323196 [RAPTOR] (phosphorylation)
- 138323196 [RAPTOR] --- 138315341 [MTOR]
- 138331057 [CAMKK2] -> 138326080 [PRKAA] (phosphorylation)
- 138306868 [MAP3K7] -> 138326080 [PRKAA] (phosphorylation)
- 138324692 [PKA] -| 138326080 [PRKAA]; 138332328 [ULK2]; 138327575 [ATG13]; 138314970 [GABARAP] group (138314970 [GABARAP], 138315898 [GABARAP], 138315902 [GABARAP], 138319040 [MAP1LC], 138329117 [MAP1LC]) (phosphorylation)
- 138336069 [ITPR1] -| 138322084 [BECN]
- 138324599 [TRAF6] -> 138332328 [ULK2] (ubiquitination)
- 138311174 [STX17] -> 138318795 [ATG14L]
- 138327309 [SUPT20H] -> 138314982 [ATG9]
- 138321978 [SH3GLB1] -> 138308009 [UVRAG]; 138314982 [ATG9]
- 138308009 [UVRAG] -| 138318795 [ATG14L] (indirect effect)
- 138308009 [UVRAG] -> 138308063 [RUBCN]; 138322084 [BECN]
- 138308063 [RUBCN] -| 138333410 [PIK3C3] (indirect effect)
- 138322907 [ERN1] -> 138322942 [JNK] (indirect effect)
- 138335378 [EIF2AK3] -> 138324923 [EIF2S1] (phosphorylation)
- 138317976 [EIF2AK4] -> 138324923 [EIF2S1] (phosphorylation)
- 138333229 [DAPK] -> 138322084 [BECN] (phosphorylation)
- 138327001 [HMGB1] -> 138322084 [BECN]
- 138315471 [PIK3R4] -> 138333410 [PIK3C3]
- 138331089 [MTMR3_4] -| 1-Phosphatidyl-1D-myo-inositol 3-phosphate (dephosphorylation)
- 1-Phosphatidyl-1D-myo-inositol 3-phosphate -> 138323352 [WIPI1_2]/138322687 [WDR45]/138323620 [WDR45]; 138318727 [ZFYVE1]
- 138336177 [MTMR14] -| 1-Phosphatidyl-1D-myo-inositol 3-phosphate (dephosphorylation)
- 138336001 [ATG7] -> 138323696 [ATG12]; 138314970 [GABARAP] group
- 138323696 [ATG12] --- 138323227 [ATG5]/138323244 [ATG5]
- 138325434 [ATG10L] -> 138323696 [ATG12]
- 138307277 [ATG16L1] --- the complex of 138323227 [ATG5]/138323244 [ATG5] + 138323696 [ATG12]
- 138328101 [RAB33B] -> 138307277 [ATG16L1]
- the complex of 138323696 [ATG12] + 138323227 [ATG5]/138323244 [ATG5] + 138307277 [ATG16L1] -> 138307315 [ATG3]
- the complex of 138323696 [ATG12] + 138323227 [ATG5]/138323244 [ATG5] + 138307277 [ATG16L1] -> 138314970 [GABARAP] group (indirect effect)
- 138307315 [ATG3] -> 138314970 [GABARAP] group
- 138308286 [ATG4] -> 138314970 [GABARAP] group
- Phosphatidylethanolamine --- 138314970 [GABARAP] group
- 138314970 [GABARAP] group --- 138327362 [SQSTM1]/138320639 [TAX1BP1]/138323613 [WDFY3]
- 138327362 [SQSTM1]/138320639 [TAX1BP1]/138323613 [WDFY3] --- 138317673 [RP-L40e]/138318457 [RP-S27Ae]/138327986 [UBB_C]
- 138311174 [STX17] --- 138331561 [SNAP29]
- 138335308 [YKT6] --- 138331561 [SNAP29]
- 138331561 [SNAP29] --- 138325892 [STX7]/138329268 [STX7]
- 138314970 [GABARAP] group --- 138336207 [EPG5]; 138316622 [PLEKHM1]; 138309505 [VPS11] group (138309505 [VPS11], 138320596 [VPS16], 138329563 [VPS18], 138331474 [VPS33A], 138318480 [VPS39], 138314939 [VPS41]); 138319354 [BIRC6]; 138310930 [GORASP]
- 138336207 [EPG5] --- 138336167 [RAB7A]
- 138310930 [GORASP] --- 138307550 [LAMP1_2]
- 138309505 [VPS11] group --- 138336167 [RAB7A]
- 138316622 [PLEKHM1] --- 138336167 [RAB7A]

## Genes
- 138318359: phosphatidylinositol 4,5-bisphosphate 3-kinase catalytic subunit alpha isoform-like isoform X1 [K00922; EC 2.7.1.153]
- 138320646: phosphatidylinositol 4,5-bisphosphate 3-kinase catalytic subunit beta isoform-like [K00922; EC 2.7.1.153]
- 138324776: phosphatidylinositol 3-kinase regulatory subunit alpha-like isoform X1 [K02649]
- 138324819: phosphatidylinositol 3-kinase regulatory subunit gamma-like [K02649]
- 138322927: 3-phosphoinositide-dependent protein kinase 1-like [K06276; EC 2.7.11.1]
- 138319023: RAC-beta serine/threonine-protein kinase-like isoform X1 [K04456; EC 2.7.11.1]
- 138322651: phosphatidylinositol 3,4,5-trisphosphate 3-phosphatase and dual-specificity protein phosphatase PTEN-like [K01110; EC 3.1.3.16, 3.1.3.48, 3.1.3.67]
- 138329587: GTPase KRas-like [K07827]
- 138314641: ras-related protein M-Ras-like [K07831]
- 138334799: ras-related protein R-Ras2-like [K07830]
- 138333861: dual specificity mitogen-activated protein kinase kinase 1-like isoform X1 [K04368; EC 2.7.12.2]
- 138332294: mitogen-activated protein kinase 1-like [K04371; EC 2.7.11.24]
- 138317151: hypoxia-inducible factor 1-alpha-like [K08268]
- 138323321: tuberin-like isoform X1 [K07207]
- 138321356: hamartin-like isoform X1 [K07206]
- 138335672: LOW QUALITY PROTEIN: BCL2/adenovirus E1B 19 kDa protein-interacting protein 3-like [K15464]
- 138320578: GTP-binding protein Rheb homolog [K07208]
- 138323196: regulatory-associated protein of mTOR-like isoform X1 [K07204]
- 138324852: DEP domain-containing mTOR-interacting protein-like [K20402]
- 138315341: serine/threonine-protein kinase mTOR-like [K07203; EC 2.7.11.1]
- 138324318: target of rapamycin complex subunit lst8-like [K08266]
- 138332018: ribosomal protein S6 kinase beta-1-like [K04688; EC 2.7.11.1]
- 138320620: immunoglobulin-binding protein 1-like [K17606]
- 138323164: LOW QUALITY PROTEIN: serine/threonine-protein phosphatase 2A catalytic subunit beta isoform-like [K04382; EC 3.1.3.16]
- 138332328: serine/threonine-protein kinase unc-51-like isoform X1 [K08269; EC 2.7.11.1]
- 138327575: autophagy-related protein 13-like [K08331]
- 138328022: autophagy-related protein 101-like [K19730]
- 138328028: autophagy-related protein 101-like [K19730]
- 138319644: LOW QUALITY PROTEIN: autophagy-related protein 2 homolog B-like [K17906]
- 138323352: WD repeat domain phosphoinositide-interacting protein 2-like isoform X1 [K17908]
- 138322687: WD repeat domain phosphoinositide-interacting protein 4-like [K22991]
- 138323620: WD repeat domain phosphoinositide-interacting protein 3-like [K22991]
- 138314982: autophagy-related protein 9A-like isoform X1 [K17907]
- 138327309: transcription factor SPT20 homolog [K21245]
- 138330623: guanine nucleotide exchange protein smcr8a-like [K23611]
- 138333313: WD repeat-containing protein 41-like [K23610]
- 138324806: guanine nucleotide exchange factor C9orf72-like [K23609]
- 138305428: ras-related protein Rab-8A isoform X1 [K07901]
- 138326001: ras-related protein Rab-39B-like [K07925]
- 138327362: sequestosome-1-like [K14381]
- 138304714: inhibitor of nuclear factor kappa-B kinase subunit epsilon-like [K05410; EC 2.7.11.10]
- 138336522: serine/threonine-protein kinase TBK1-like [K05410; EC 2.7.11.10]
- 138310533: uncharacterized protein [K07874]
- 138310598: uncharacterized protein isoform X1 [K07874]
- 138318802: ras-related protein Rab-13-like [K07874]
- 138318809: ras-related protein ORAB-1-like isoform X1 [K07874]
- 138318811: ras-related protein ORAB-1-like [K07874]
- 138319120: ras-related protein Rab-1A [K07874]
- 138334498: uncharacterized protein [K07874]
- 138335102: uncharacterized protein [K07874]
- 138307696: ras-related GTP-binding protein A [K16185]
- 138309651: LOW QUALITY PROTEIN: ras-related GTP-binding protein C-like [K16186]
- 138324866: serine/threonine-protein kinase stk11-like isoform X1 [K07298; EC 2.7.11.1]
- 138326080: 5'-AMP-activated protein kinase catalytic subunit alpha-2-like isoform X1 [K07198; EC 2.7.11.31]
- 138324692: cAMP-dependent protein kinase catalytic subunit alpha isoform X1 [K04345; EC 2.7.11.11]
- 138335999: protein kinase C delta type-like isoform X1 [K06068; EC 2.7.11.13]
- 138322942: stress-activated protein kinase JNK-like [K04440; EC 2.7.11.24]
- 138322084: beclin-1-like [K08334]
- 138334924: nuclear receptor-binding factor 2-like [K21246]
- 138315471: phosphoinositide 3-kinase regulatory subunit 4-like isoform X1 [K08333; EC 2.7.11.1]
- 138333410: phosphatidylinositol 3-kinase catalytic subunit type 3-like isoform X1 [K00914; EC 2.7.1.137]
- 138318795: beclin 1-associated autophagy-related key regulator-like [K17889]
- 138324599: TNF receptor-associated factor 6-A-like [K03175; EC 2.3.2.27]
- 138332314: vacuole membrane protein 1-like isoform X1 [K21248]
- 138311174: syntaxin-17-like [K08491]
- 138308009: UV radiation resistance-associated protein-like [K21249]
- 138321978: endophilin-B1-like isoform X1 [K11248]
- 138308063: run domain Beclin-1-interacting and cysteine-rich domain-containing protein-like [K19330]
- 138331057: calcium/calmodulin-dependent protein kinase kinase 1-like isoform X1 [K07359; EC 2.7.11.17]
- 138306868: LOW QUALITY PROTEIN: mitogen-activated protein kinase kinase kinase 7-like [K04427; EC 2.7.11.25]
- 138322907: serine/threonine-protein kinase/endoribonuclease IRE1-like [K08852; EC 2.7.11.1, 3.1.26.-]
- 138336069: inositol 1,4,5-trisphosphate receptor-like [K04958]
- 138333229: death-associated protein kinase 1-like isoform X1 [K08803; EC 2.7.11.1]
- 138327001: high mobility group protein B1-like [K10802]
- 138335378: eukaryotic translation initiation factor 2-alpha kinase 3-like isoform X1 [K08860; EC 2.7.11.1]
- 138317976: eIF-2-alpha kinase GCN2-like [K16196; EC 2.7.11.1]
- 138324923: eukaryotic translation initiation factor 2 subunit 1-like [K03237]
- 138331089: LOW QUALITY PROTEIN: phosphatidylinositol-3,5-bisphosphate 3-phosphatase MTMR3-like [K18082; EC 3.1.3.48, 3.1.3.64, 3.1.3.95]
- 138336177: phosphatidylinositol-3,5-bisphosphate 3-phosphatase MTMR14-like [K18086; EC 3.1.3.64, 3.1.3.95]
- 138318727: zinc finger FYVE domain-containing protein 1-like [K17603]
- 138323696: LOW QUALITY PROTEIN: autophagy protein 12-like [K08336]
- 138323227: autophagy protein 5-like [K08339]
- 138323244: autophagy protein 5-like [K08339]
- 138307277: autophagy-related protein 16-1-like [K17890]
- 138336001: ubiquitin-like modifier-activating enzyme ATG7 [K08337]
- 138325434: ubiquitin-like-conjugating enzyme ATG10 [K17888]
- 138307315: ubiquitin-like-conjugating enzyme ATG3 [K08343]
- 138328101: putative Ras-related protein Rab-33 [K07920]
- 138314970: gamma-aminobutyric acid receptor-associated protein [K08341]
- 138315898: gamma-aminobutyric acid receptor-associated protein-like 2 [K08341]
- 138315902: gamma-aminobutyric acid receptor-associated protein-like 2 isoform X1 [K08341]
- 138319040: microtubule-associated proteins 1A/1B light chain 3C-like [K10435]
- 138329117: LOW QUALITY PROTEIN: microtubule-associated proteins 1A/1B light chain 3A-like [K10435]
- 138308286: cysteine protease ATG4B-like isoform X1 [K08342; EC 3.4.22.-]
- 138320639: LOW QUALITY PROTEIN: tax1-binding protein 1 homolog B-like [K21347]
- 138323613: WD repeat and FYVE domain-containing protein 3-like isoform X1 [K22262]
- 138317673: ubiquitin-ribosomal protein eL40 fusion protein [K02927]
- 138318457: ubiquitin-ribosomal protein eS31 fusion protein [K02977]
- 138327986: polyubiquitin-C [K08770]
- 138331561: synaptosomal-associated protein 29-like [K08509]
- 138335308: synaptobrevin homolog YKT6-like [K08516]
- 138325892: syntaxin-7-like isoform X1 [K08488]
- 138329268: syntaxin-7-like [K08488]
- 138336207: ectopic P granules protein 5 homolog isoform X1 [K23883]
- 138316622: pleckstrin homology domain-containing family M member 1-like isoform X1 [K23282]
- 138309505: vacuolar protein sorting-associated protein 11 homolog isoform X1 [K20179]
- 138320596: vacuolar protein sorting-associated protein 16 homolog [K20180]
- 138329563: vacuolar protein sorting-associated protein 18 homolog isoform X1 [K20181]
- 138331474: vacuolar protein sorting-associated protein 33A-like isoform X1 [K20182]
- 138318480: vam6/Vps39-like protein isoform X1 [K20183]
- 138314939: vacuolar protein sorting-associated protein 41 homolog [K20184]
- 138319354: baculoviral IAP repeat-containing protein 6-like isoform X1 [K10586; EC 2.3.2.23]
- 138310930: Golgi reassembly-stacking protein 2-like isoform X1 [K26797]
- 138336167: ras-related protein Rab-7a [K07897; EC 3.6.5.2]
- 138307550: lysosome-associated membrane glycoprotein 1-like [K06528]
- 138329479: lysosomal aspartic protease-like isoform X1 [K01379; EC 3.4.23.5]
- 138305965: procathepsin L-like [K01365; EC 3.4.22.15]
- 138305982: procathepsin L-like [K01365; EC 3.4.22.15]
- 138306029: cathepsin L-like [K01365; EC 3.4.22.15]
- 138306135: procathepsin L-like [K01365; EC 3.4.22.15]
- 138328838: procathepsin L-like [K01365; EC 3.4.22.15]
- 138329730: procathepsin L-like [K01365; EC 3.4.22.15]
- 138336523: procathepsin L-like [K01365; EC 3.4.22.15]
- 138308956: cathepsin B-like [K01363; EC 3.4.22.1]
- 138309528: cathepsin B-like [K01363; EC 3.4.22.1]
